Clusters of the STRING functional association network
Organism: Escherichia coli O157:H7 str. EDL933
Each line gives the genes, then the name.

eutK, eutL, eutC, eutB, eutA, eutH -> Ethanolamine catabolic process
Z2403, sieB, ydaD, racC, recE, recT, lar, ydaC, ydaQ, intR, ydaO, yebO, tra8_2, Z2994 -> Mostly uncharacterized, incl. PP-loop family, and 5-3 exonuclease activity
ydaD, recE, recT, ydaC, ydaQ -> Mixed, incl. 5-3 exonuclease activity, and Putative excisionase (DUF1233)
Z2403, sieB, yebO, tra8_2, Z2994 -> Mixed, incl. Super-infection exclusion protein B, and DDE transposase retroviral integrase sub-family
yahO, ybeL, ybgS, ybiI, ycaC, yccJ, wrbA, intW, xisW, Z1426, Z1428, Z1429, Z1430, Z1431, msyB, ycgB, osmC, bdm, rpsV, ydiZ, yniA, ydjO, cedA, yeaG, yeaH, dsrB, yodD, yedP, yegP, yegQ, yegS, yfcD, yfdC, intC, ygaU, ygjR, fic, yhfG, yhhA, yiaG, yjbJ, yjfO, osmY, ytjA -> Mostly uncharacterized, incl. Bacterial OsmY and nodulation domain, and DNA integration
yahO, ybgS, ybiI, ycaC, msyB, ycgB, osmC, bdm, rpsV, ydiZ, yeaG, yeaH, dsrB, yodD, yedP, yegP, ygaU, ygjR, fic, yhfG, yhhA, yiaG, yjbJ, yjfO, osmY, ytjA -> Mostly uncharacterized, incl. Bacterial OsmY and nodulation domain, and Sucrose-6F-phosphate phosphohydrolase
yahO, ybgS, ycaC, msyB, ycgB, osmC, bdm, rpsV, ydiZ, yeaG, yeaH, yegP, ygaU, fic, yhfG, yiaG, yjbJ, osmY, ytjA -> Mostly uncharacterized, incl. Bacterial OsmY and nodulation domain, and Isochorismatase family
ycaC, msyB, ycgB, ydiZ, yeaG, yeaH, yegP, ygaU, fic, yhfG, yiaG -> Mostly uncharacterized, incl. Bacterial OsmY and nodulation domain, and Isochorismatase family
ycaC, msyB, ydiZ, yegP, ygaU, yiaG -> Mixed, incl. Bacterial OsmY and nodulation domain, and Isochorismatase family
yahO, ybgS, yjbJ, osmY, ytjA -> Bacterial OsmY and nodulation domain, and Signal
ybiI, dsrB, yodD, yedP, ygjR, yjfO -> Mixed, incl. Sucrose-6F-phosphate phosphohydrolase, and Oxidoreductase family, NAD-binding Rossmann fold
yccJ, wrbA, intW, xisW, Z1426, Z1428, Z1429, Z1430, Z1431, yegQ, yegS, yfcD, yfdC, intC -> Mostly uncharacterized, incl. NAD+ kinase activity, and The ASCH domain adopts a beta-barrel fold similar to that of the PUA domain. It is thought to function as an RNA-binding domain during coactivation, RNA-processing and possibly during prokaryotic translation regulation PUBMED:16322048.
Z1426, Z1428, Z1429, Z1430, Z1431 -> Mixed, incl. The ASCH domain adopts a beta-barrel fold similar to that of the PUA domain. It is thought to function as an RNA-binding domain during coactivation, RNA-processing and possibly during prokaryotic translation regulation PUBMED:16322048., and Protein of unknown function (DUF551)
yegQ, yegS, yfcD, yfdC, intC -> Mixed, incl. NAD+ kinase activity, and Viral latency
yaeF, bssR, yliI, ybjO, cfa, selO, ydiV, nlpC, pheM, pphA, yedI, yedA, insQ_1, iap, yghX, yigE, ysgA, yiiX, Z5814, Z5815, insQ_2, yjgH, yjgI, yjgJ, Z5863, yjgK, Z5884 -> Mostly uncharacterized, incl. Toluene degradation, and Helix-turn-helix domain
yaeF, nlpC, pphA, insQ_1, iap, yiiX, Z5814, Z5815, insQ_2, yjgH, yjgI, yjgJ, Z5863, yjgK -> Mixed, incl. Helix-turn-helix domain, and Permuted papain-like amidase enzyme, YaeF/YiiX, C92 family
yaeF, nlpC, pphA, insQ_1, iap, yiiX, yjgK -> Mixed, incl. Permuted papain-like amidase enzyme, YaeF/YiiX, C92 family, and Helix-turn-helix domain
bssR, yliI, ybjO, cfa, selO, ydiV, pheM, yedI, yedA, yghX, yigE, ysgA, Z5884 -> Mixed, incl. Toluene degradation, and Protein-L-isoaspartate(D-aspartate) O-methyltransferase (PCMT)
ybjO, yedI, yedA, yghX, yigE, ysgA, Z5884 -> Mixed, incl. Toluene degradation, and EamA-like transporter family
bssR, yliI, cfa, selO, ydiV -> Mixed, incl. Protein-L-isoaspartate(D-aspartate) O-methyltransferase (PCMT), and Nucleotidyltransferase
yafC, yagP, Z0343, Z0344, Z0345, Z0346, Z0347, Z0348, ycaN, Z0404, Z0405, yahC, yaiA, Z0638, Z0639, Z0640, Z0885, ybhD, ybhH, ybhI, ydeA, Z2175, Z2176, yneJ, yneG, Z2181, ydcI, ycjZ, Z2442, Z2444, Z2445, ymjC, ycjI, ycjG, ynfL, ydhB, ydhC, yeaT, Z3143, Z3144, cbl, Z3395, yeiE, yeiH, yfaH, lrhA, yfeR_2, yfeR_1, yfeH, hcaR, yfiE, lysR, Z4258, qseA, yhjC, yiaU -> Mixed, incl. Bacterial regulatory helix-turn-helix protein, lysR family, and Suppression of phagosomal maturation
yafC, yagP, Z0343, Z0344, Z0345, Z0346, Z0347, Z0348, ycaN, Z0404, Z0405, yahC, yaiA, Z0638, Z0639, Z0640, Z0885, ybhD, ybhH, ybhI, yneJ, ydcI, ycjZ, Z2442, Z2444, Z2445, ymjC, ycjI, ycjG, ynfL, ydhB, ydhC, yeaT, Z3143, Z3144, cbl, Z3395, yeiE, yeiH, yfaH, lrhA, yfeR_2, yfeR_1, yfeH, hcaR, yfiE, lysR, Z4258, qseA, yhjC, yiaU -> Mixed, incl. Bacterial regulatory helix-turn-helix protein, lysR family, and MatE
yafC, ycaN, Z0404, Z0405, yahC, yaiA, Z0885, yneJ, ydcI, ynfL, ydhB, ydhC, yeaT, Z3143, Z3144, cbl, Z3395, yeiE, yeiH, yfaH, lrhA, yfeR_2, yfeR_1, yfeH, hcaR, yfiE, lysR, Z4258, qseA, yhjC, yiaU -> Bacterial regulatory helix-turn-helix protein, lysR family, and MatE
yafC, ycaN, Z0885, yneJ, ydcI, ynfL, ydhB, ydhC, yeaT, Z3395, yeiE, yeiH, yfaH, lrhA, yfeR_2, yfeR_1, yfeH, hcaR, yfiE, lysR, Z4258, qseA, yhjC, yiaU -> Bacterial regulatory helix-turn-helix protein, lysR family, and Xenobiotic export from cell
yafC, ycaN, Z0885, yneJ, ydcI, ynfL, ydhB, ydhC, yeaT, Z3395, yfaH, lrhA, hcaR, yfiE, lysR, Z4258, qseA, yhjC, yiaU -> Bacterial regulatory helix-turn-helix protein, lysR family
ycaN, Z0885, yneJ, ydcI, ynfL, yeaT, yfaH, lrhA, hcaR, lysR, Z4258, qseA, yhjC, yiaU -> Bacterial regulatory helix-turn-helix protein, lysR family
yfaH, lrhA, hcaR, lysR, qseA, yhjC -> Bacterial regulatory helix-turn-helix protein, lysR family
yaeQ, ybhK, ybjH, ybjJ, rcdA, rmf, ompT, minE, minD, minC, pspF, cspC, yobF, yodC, yfiA, ygeV, rpoN, yhbH, yhbJ, yjgR -> Mixed, incl. Translation regulation, and Regulation of cell cycle
Z0885, yneJ, ydcI, yeaT, Z4258, yiaU -> Bacterial regulatory helix-turn-helix protein, lysR family
yaeQ, ybjH, ybjJ, rcdA, rmf, ompT, minE, minD, minC, cspC, yobF, yfiA -> Mixed, incl. Regulation of cell cycle, and Translation regulation
yagP, Z0343, Z0344, Z0345, Z0346, Z0347, Z0348, Z0638, Z0639, Z0640, ycjZ, Z2442, Z2444, Z2445, ymjC, ycjI, ycjG -> Mixed, incl. Bacterial regulatory helix-turn-helix protein, lysR family, and Serine aminopeptidase, S33
yagP, Z0343, Z0344, Z0345, Z0346, Z0347, Z0348 -> Mixed, incl. Alpha/beta hydrolase family, and KR domain
yaeQ, rcdA, ompT, cspC, yobF -> Mixed, incl. Aspartyl protease, and Bacterial regulatory proteins, tetR family
ycjZ, Z2442, Z2444, Z2445, ymjC -> Mixed, incl. Serine aminopeptidase, S33, and Dienelactone hydrolase family
ydeA, Z2175, Z2176, yneG, Z2181 -> Mixed, incl. Suppression of phagosomal maturation
yahN, ybaZ, ybcI, ybjE, yccS, yccF, ybcN, yddG, ydhP, yeaM, yeaN, yeaO, yeaS, Z3973, Z3974, ygeA, iciA, yggE, yggA, yhfL, yicM, yigK, ytfF, ytfG, ytfH -> Mixed, incl. LysE type translocator, and EamA-like transporter family
yahN, ybjE, yccS, yccF, yddG, yeaS, ygeA, iciA, yggE, yggA, yhfL, yigK, ytfF, ytfG, ytfH -> Mixed, incl. LysE type translocator, and EamA-like transporter family
yahN, yddG, yeaS, iciA, yggE, yggA, yigK -> LysE type translocator, and EamA-like transporter family
ybaZ, ybcI, ybcN, ydhP, yeaM, yeaN, yeaO, Z3973, Z3974, yicM -> Mixed, incl. Carboxymuconolactone decarboxylase family, and LexA-binding, inner membrane-associated putative hydrolase
yeaM, yeaN, yeaO, Z3973, Z3974 -> Mixed, incl. Carboxymuconolactone decarboxylase family, and AraC-like ligand binding domain
